Thiamine diphosphate biosynthesis in Heliocybe sulcata

Class: Cofactor biosynthesis. Proteins placed by automatic annotation (unreviewed entries).

Sub-pathway: thiamine diphosphate from thiamine
Step 1 of 1: thiamine diphosphokinase (EC 2.7.6.2). Genes: OE88DRAFT_1706107 (A0A5C3MQX9)
  thiamine + ATP = thiamine diphosphate + AMP + H(+) [RHEA:11576]

Sub-pathway: thiamine phosphate from 4-amino-2-methyl-5-diphosphomethylpyrimidine and 4-methyl-5-(2-phosphoethyl)-thiazole
Step 1 of 1: thiamine phosphate synthase (EC 2.5.1.3); hydroxyethylthiazole kinase (EC 2.7.1.50). Genes: OE88DRAFT_1655001 (A0A5C3NAL1)
  2-(2-carboxy-4-methylthiazol-5-yl)ethyl phosphate + 4-amino-2-methyl-5-(diphosphooxymethyl)pyrimidine + 2 H(+) = thiamine phosphate + CO2 + diphosphate [RHEA:47848]
  2-[(2R,5Z)-2-carboxy-4-methylthiazol-5(2H)-ylidene]ethyl phosphate + 4-amino-2-methyl-5-(diphosphooxymethyl)pyrimidine + 2 H(+) = thiamine phosphate + CO2 + diphosphate [RHEA:47844]
  4-methyl-5-(2-phosphooxyethyl)-thiazole + 4-amino-2-methyl-5-(diphosphooxymethyl)pyrimidine + H(+) = thiamine phosphate + diphosphate [RHEA:22328]
  5-(2-hydroxyethyl)-4-methylthiazole + ATP = 4-methyl-5-(2-phosphooxyethyl)-thiazole + ADP + H(+) [RHEA:24212]

Not placed at a step:
Member. Genes: OE88DRAFT_1712515 (A0A5C3N0R6)
  N(6)-(pyridoxal phosphate)-L-lysyl-[4-amino-5-hydroxymethyl-2-methylpyrimidine phosphate synthase] + L-histidyl-[4-amino-5-hydroxymethyl-2-methylpyrimidine phosphate synthase] + 2 Fe(3+) + 4 H2O = L-lysyl-[4-amino-5-hydroxymethyl-2-methylpyrimidine phosphate synthase] + (2S)-2-amino-5-hydroxy-4-oxopentanoyl-[4-amino-5-hydroxymethyl-2-methylpyrimidine phosphate synthase] + 4-amino-2-methyl-5-(phosphooxymethyl)pyrimidine + 3-oxopropanoate + 2 Fe(2+) + 2 H(+) [RHEA:65756]
